Taurine and hypotaurine metabolism - Montipora foliosa
KEGG pathway mfoo00430
Organism: Montipora foliosa (Eukaryotes > Animals > other Eumetazoa > Cnidarians)
Genes are placed on KEGG's reference pathway by orthology. The organism may not use every step.
Only part of this genome's gene assignments is listed here.
Class: Metabolism > Metabolism of other amino acids

Reactions
Taurine => 5-L-Glutamyl-taurine. (5-L-Glutamyl)-peptide + Taurine <=> Peptide + 5-L-Glutamyl-taurine (R01687, EC 2.3.2.2). Catalysed by gamma-glutamyltranspeptidase / glutathione hydrolase: 137970797.
Cysteamine => Hypotaurine. Cysteamine + Oxygen <=> Hypotaurine (R02467, EC 1.13.11.19). Catalysed by cysteamine dioxygenase: 137977840.
